Organism: Homo sapiens

Components:
BMPR1B (Bone morphogenetic protein receptor type-1B, UniProt O00238)
SMYD5 (Protein-lysine N-trimethyltransferase SMYD5, UniProt Q6GMV2)
LAMTOR1 (Ragulator complex protein LAMTOR1, UniProt Q6IAA8)
TPRA1 (Transmembrane protein adipocyte-associated 1, UniProt Q86W33)

hu.MAP: huMAP3_10047.1
Evidence: machine learning method evidence used in automatic assertion (ECO:0008004)

Complex: Predicted complex BMPR1B-LAMTOR1-SMYD5-TPRA1
Complex Portal accession: CPX-24935